A KEGG organism pathway
Organism: Pandoraea commovens (Prokaryotes > Bacteria > Betaproteobacteria > Pandoraea)
Genes are placed on KEGG's reference pathway by orthology. The organism may not use every step.

Reaction sequence 1
1) L-Valine <=> 3-Methyl-2-oxobutanoic acid. L-Valine + 2-Oxoglutarate <=> 3-Methyl-2-oxobutanoic acid + L-Glutamate (R01214, EC 2.6.1.42). Catalysed by branched-chain amino acid aminotransferase: NTU39_03700.
2) 3-Methyl-2-oxobutanoic acid => 2-Dehydropantoate. 5,10-Methylenetetrahydrofolate + 3-Methyl-2-oxobutanoic acid + H2O <=> Tetrahydrofolate + 2-Dehydropantoate (R01226, EC 2.1.2.11). Catalysed by 3-methyl-2-oxobutanoate hydroxymethyltransferase: panB (NTU39_21410).
3) 2-Dehydropantoate <=> (R)-Pantoate. (R)-Pantoate + NADP+ <=> 2-Dehydropantoate + NADPH + H+ (R02472, EC 1.1.1.169). Catalysed by 2-dehydropantoate 2-reductase: NTU39_08855, NTU39_25210.
4) New starting compound: L-Aspartate => beta-Alanine. L-Aspartate <=> beta-Alanine + CO2 (R00489, EC 4.1.1.11). Catalysed by aspartate 1-decarboxylase: NTU39_07425.
5) (R)-Pantoate + beta-Alanine => Pantothenate. ATP + (R)-Pantoate + beta-Alanine <=> AMP + Diphosphate + Pantothenate (R02473, EC 6.3.2.1). Catalysed by pantoate--beta-alanine ligase: panC (NTU39_07430).

Reaction sequence 2
1) Pantothenate => D-4'-Phosphopantothenate. ATP + Pantothenate <=> ADP + D-4'-Phosphopantothenate (R03018, EC 2.7.1.33). Catalysed by type III pantothenate kinase: NTU39_02655.
2) D-4'-Phosphopantothenate => (R)-4'-Phosphopantothenoyl-L-cysteine. CTP + D-4'-Phosphopantothenate + L-Cysteine <=> CMP + Diphosphate + (R)-4'-Phosphopantothenoyl-L-cysteine (R04231, EC 6.3.2.5). Catalysed by phosphopantothenoylcysteine decarboxylase / phosphopantothenate---cysteine ligase: coaBC (NTU39_21050).
3) (R)-4'-Phosphopantothenoyl-L-cysteine => Pantetheine 4'-phosphate. (R)-4'-Phosphopantothenoyl-L-cysteine <=> Pantetheine 4'-phosphate + CO2 (R03269, EC 4.1.1.36). Catalysed by phosphopantothenoylcysteine decarboxylase / phosphopantothenate---cysteine ligase: coaBC.
4) Pantetheine 4'-phosphate <=> Dephospho-CoA. ATP + Pantetheine 4'-phosphate <=> Diphosphate + Dephospho-CoA (R03035, EC 2.7.7.3). Catalysed by pantetheine-phosphate adenylyltransferase: coaD (NTU39_03200).
5) Dephospho-CoA => CoA. ATP + Dephospho-CoA <=> ADP + CoA (R00130, EC 2.7.1.24). Catalysed by dephospho-CoA kinase: coaE (NTU39_23845).

Further reactions
  3-Aminopropanal => beta-Alanine. 3-Aminopropanal + NAD+ + H2O <=> beta-Alanine + NADH + H+ (R00904, EC 1.2.1.3). Catalysed by aldehyde dehydrogenase (NAD+): NTU39_05995, NTU39_07560, NTU39_12445, NTU39_18820.
  CoA + Apo-[acyl-carrier protein] => Acyl-carrier protein + Adenosine 3',5'-bisphosphate. CoA + Apo-[acyl-carrier protein] <=> Adenosine 3',5'-bisphosphate + Acyl-carrier protein (R01625, EC 2.7.8.7, 2.7.8.-). Catalysed by holo-[acyl-carrier protein] synthase: acpS (NTU39_22265); 4'-phosphopantetheinyl transferase: NTU39_06420.
  Pyruvate => (S)-2-Acetolactate. (S)-2-Acetolactate + CO2 <=> 2 Pyruvate (R00226, EC 2.2.1.6). Catalysed by acetolactate synthase I/II/III large subunit: NTU39_06905, NTU39_08310, ilvB (NTU39_15240), NTU39_16575; acetolactate synthase I/III small subunit: ilvN (NTU39_16570).
  (S)-2-Acetolactate => (R)-2,3-Dihydroxy-3-methylbutanoate. (R)-2,3-Dihydroxy-3-methylbutanoate + NADP+ <=> (S)-2-Acetolactate + NADPH + H+ (R04439, EC 1.1.1.86). Catalysed by ketol-acid reductoisomerase: ilvC (NTU39_16565).
  (R)-2,3-Dihydroxy-3-methylbutanoate => 3-Methyl-2-oxobutanoic acid. (R)-2,3-Dihydroxy-3-methylbutanoate <=> 3-Methyl-2-oxobutanoic acid + H2O (R04441, EC 4.2.1.9). Catalysed by dihydroxy-acid dehydratase: ilvD (NTU39_07140), ilvD (NTU39_07145), NTU39_17390.
  3-Ureidopropionate => beta-Alanine. 3-Ureidopropionate + H2O <=> beta-Alanine + CO2 + Ammonia (R00905, EC 3.5.1.6). Catalysed by beta-ureidopropionase / N-carbamoyl-L-amino-acid hydrolase: NTU39_01085, NTU39_03650, NTU39_09490.
  Pantetheine => Pantetheine 4'-phosphate. ATP + Pantetheine <=> ADP + Pantetheine 4'-phosphate (R02971, EC 2.7.1.33). Catalysed by type III pantothenate kinase: NTU39_02655.
  N-((R)-Pantothenoyl)-L-cysteine => (R)-4'-Phosphopantothenoyl-L-cysteine. ATP + N-((R)-Pantothenoyl)-L-cysteine <=> ADP + (R)-4'-Phosphopantothenoyl-L-cysteine (R04391, EC 2.7.1.33). Catalysed by type III pantothenate kinase: NTU39_02655.

The pathway described above: Pantothenate and CoA biosynthesis - Pandoraea commovens
KEGG pathway pcom00770
Class: Metabolism > Metabolism of cofactors and vitamins

Modules complete in this genome
  Valine/isoleucine biosynthesis, pyruvate => valine / 2-oxobutanoate => isoleucine (M00019)
  Pantothenate biosynthesis, valine/L-aspartate => pantothenate (M00119)
  Coenzyme A biosynthesis, pantothenate => CoA (M00120)
